# alpha-Linolenic acid metabolism - Parasphingopyxis sp. CP4
KEGG pathway parp00592
Organism: Parasphingopyxis sp. CP4 (Prokaryotes > Bacteria > Alphaproteobacteria > Parasphingopyxis)
The steps and any description are KEGG's general ones. This genome's genes are matched to them by orthology.
Only part of this genome's gene assignments is listed here.
Class: Metabolism > Lipid metabolism

## Reactions
- 3-Oxo-OPC8-CoA => OPC6-CoA. OPC6-CoA + Acetyl-CoA <=> CoA + 3-Oxo-OPC8-CoA (R07891, EC 2.3.1.16). Catalysed by acetyl-CoA acyltransferase: HFP51_01400, HFP51_02200, HFP51_10005.
- 3-Oxo-OPC6-CoA => OPC4-CoA. OPC4-CoA + Acetyl-CoA <=> CoA + 3-Oxo-OPC6-CoA (R07895, EC 2.3.1.16). Catalysed by acetyl-CoA acyltransferase: HFP51_01400, HFP51_02200, HFP51_10005.
- 3-Oxo-OPC4-CoA => (+)-7-Isojasmonic acid CoA. (+)-7-Isojasmonic acid CoA + Acetyl-CoA <=> CoA + 3-Oxo-OPC4-CoA (R07899, EC 2.3.1.16). Catalysed by acetyl-CoA acyltransferase: HFP51_01400, HFP51_02200, HFP51_10005.
